Organism: Candidatus Francisella endociliophora. Proteins placed by automatic annotation (unreviewed entries).

Sub-pathway: GDP-alpha-D-mannose from alpha-D-mannose 1-phosphate (GTP route)
Step 1 of 1: mannose-1-phosphate guanylyltransferase (EC 2.7.7.13). Genes: LO80_02590 (A0A097EN34)
  alpha-D-mannose 1-phosphate + GTP + H(+) = GDP-alpha-D-mannose + diphosphate [RHEA:15229]

Pathway: GDP-alpha-D-mannose biosynthesis (nucleotide-sugar biosynthesis) in Candidatus Francisella endociliophora.
